Protein lipoylation via endogenous pathway in Parasphingorhabdus marina DSM 22363

Class: Protein modification. Proteins placed by automatic annotation (unreviewed entries).

Sub-pathway: protein N(6)-(lipoyl)lysine from octanoyl-[acyl-carrier-protein]
Step 1 of 2: lipoyl(octanoyl) transferase (EC 2.3.1.181). Genes: lipB (SAMN02745824_2241, A0A1N6F5B4)
  octanoyl-[ACP] + L-lysyl-[protein] = N(6)-octanoyl-L-lysyl-[protein] + holo-[ACP] + H(+) [RHEA:17665]
Step 2 of 2: lipoyl synthase (EC 2.8.1.8). Genes: lipA (SAMN02745824_2507, A0A1N6FR98)
  [[Fe-S] cluster scaffold protein carrying a second [4Fe-4S](2+) cluster] + N(6)-octanoyl-L-lysyl-[protein] + 2 oxidized [2Fe-2S]-[ferredoxin] + 2 S-adenosyl-L-methionine + 4 H(+) = [[Fe-S] cluster scaffold protein] + N(6)-[(R)-dihydrolipoyl]-L-lysyl-[protein] + 4 Fe(3+) + 2 hydrogen sulfide + 2 5'-deoxyadenosine + 2 L-methionine + 2 reduced [2Fe-2S]-[ferredoxin] [RHEA:16585]
